# Pyruvate metabolism - Oxyplasma meridianum
KEGG pathway omr00620
Organism: Oxyplasma meridianum (Prokaryotes > Archaea > Thermoplasmatota > Oxyplasma)
Derived from the reference map by orthology, which does not show that the pathway is active here.
Only part of this genome's gene assignments is listed here.
Class: Metabolism > Carbohydrate metabolism

## Reactions
Enzyme N6-(dihydrolipoyl)lysine <=> Enzyme N6-(lipoyl)lysine. Enzyme N6-(dihydrolipoyl)lysine + NAD+ <=> Enzyme N6-(lipoyl)lysine + NADH + H+ (R07618, EC 1.8.1.4). Catalysed by dihydrolipoyl dehydrogenase: lpdA (OXIME_001529).
Pyruvate <=> Phosphoenolpyruvate. ATP + Pyruvate + Orthophosphate <=> AMP + Phosphoenolpyruvate + Diphosphate (R00206, EC 2.7.9.1). Catalysed by pyruvate, orthophosphate dikinase: ppdK (OXIME_001188).
Oxaloacetate <=> (S)-Malate. (S)-Malate + NAD+ <=> Oxaloacetate + NADH + H+ (R00342, EC 1.1.1.37). Catalysed by malate dehydrogenase: mdh (OXIME_001136).
Phosphoenolpyruvate => Pyruvate. ATP + Pyruvate <=> ADP + Phosphoenolpyruvate (R00200, EC 2.7.1.40). Catalysed by pyruvate kinase: pyk (OXIME_000313).
Acetyl phosphate => Acetate. Acetyl phosphate + H2O <=> Acetate + Orthophosphate (R00317, EC 3.6.1.7). Catalysed by acylphosphatase: OXIME_001718.
Acetate <=> Acetyl adenylate. ATP + Acetate <=> Diphosphate + Acetyl adenylate (R00316, EC 6.2.1.1). Catalysed by acetyl-CoA synthetase: acs (OXIME_001356).
Acetyl adenylate <=> Acetyl-CoA. Acetyl adenylate + CoA <=> AMP + Acetyl-CoA (R00236, EC 6.2.1.1). Catalysed by acetyl-CoA synthetase: acs.
Acetyl-CoA => Acetoacetyl-CoA. 2 Acetyl-CoA <=> CoA + Acetoacetyl-CoA (R00238, EC 2.3.1.9). Catalysed by acetyl-CoA C-acetyltransferase: OXIME_000487, OXIME_001593.
Acetyl-CoA <=> Acetate. Acetyl-CoA + Propanoate <=> Acetate + Propanoyl-CoA (R00928, EC 2.8.3.1). Catalysed by propionate CoA-transferase: OXIME_001514.
Phosphoenolpyruvate => Pyruvate. Nucleoside triphosphate + Pyruvate <=> NDP + Phosphoenolpyruvate (R02320, EC 2.7.1.40). Catalysed by pyruvate kinase: pyk.
Oxaloacetate <=> Phosphoenolpyruvate. GTP + Oxaloacetate <=> GDP + Phosphoenolpyruvate + CO2 (R00431, EC 4.1.1.32). Catalysed by phosphoenolpyruvate carboxykinase (GTP): OXIME_000803.
Oxaloacetate <=> Phosphoenolpyruvate. ITP + Oxaloacetate <=> IDP + Phosphoenolpyruvate + CO2 (R00726, EC 4.1.1.32). Catalysed by phosphoenolpyruvate carboxykinase (GTP): OXIME_000803.
